Organism: Struthio camelus australis. Proteins placed by automatic annotation (unreviewed entries).

Sub-pathway: IMP from hypoxanthine
Step 1 of 1: hypoxanthine phosphoribosyltransferase (EC 2.4.2.8). Genes: N308_01369 (A0A093HUP7)
  IMP + diphosphate = hypoxanthine + 5-phospho-alpha-D-ribose 1-diphosphate [RHEA:17973]
  GMP + diphosphate = guanine + 5-phospho-alpha-D-ribose 1-diphosphate [RHEA:25424]

Not placed at a step:
Other members. Genes: N308_10403 (A0A093HYH5), N308_09294 (A0A093JM38)

Pathway: IMP biosynthesis via salvage pathway (purine metabolism) in Struthio camelus australis.
